Upstream protein: Aopep
Organism: Mus musculus (translated from human by orthology)
Modification: phosphorylation
Evidence: text mining, prediction, high-throughput screens or automatic expansion of pathway diagrams; not curated as such by hand; the effect may be indirect
Protein name: Aminopeptidase O

Proteins and sites reported downstream:
- Gsk3b: Ser9 [REACH; PMID 26788250]
- Nos3: Ser1176 [REACH; PMID 33162896]
- Ppp1r1b: Thr34 [Sparser; PMID 28257887]; Thr75 [Sparser; PMID 28257887]